A KEGG organism pathway
Organism: Cryobacterium arcticum (Prokaryotes > Bacteria > Actinomycetota > Cryobacterium)
The steps and any description are KEGG's general ones. This genome's genes are matched to them by orthology.

Interactions and regulation (reference wiring, genes placed by orthology):
- PA27867_0028 [luxS] is linked to R-THMF (relation type not given).

Genes:
- PA27867_0028: S-ribosylhomocysteine lyase [K07173; EC 4.4.1.21]
- PA27867_1833: anthranilate synthase [K01657; EC 4.1.3.27]
- PA27867_1568: Phospho-2-dehydro-3-deoxyheptonate aldolase [K01626; EC 2.5.1.54]
- PA27867_3746: Fis family transcriptional regulator [K07667]
- PA27867_1442: Glutamate decarboxylase [K01580; EC 4.1.1.15]
- PA27867_1358: Spermidine/putrescine-binding substrate-binding protein [K02055]
- PA27867_2346: ABC transporter substrate-binding protein [K02055]
- PA27867_1356: ABC transporter permease [K02053]
- PA27867_2344: ABC transporter permease [K02053]
- PA27867_1355: ABC transporter permease [K02054]
- PA27867_1357: Spermidine/putrescine ABC transporter ATP-binding protein [K02052]
- PA27867_2343: Spermidine/putrescine ABC transporter ATP-binding protein [K02052]
- PA27867_2903: branched-chain amino acid ABC transporter substrate-binding protein [K01999]
- PA27867_2899: branched-chain amino acid ABC transporter permease [K01997]
- PA27867_2900: branched-chain amino acid ABC transporter permease [K01998]
- PA27867_2901: branched-chain amino acid ABC transporter ATP-binding protein [K01995]
- PA27867_2902: branched-chain amino acid ABC transporter ATP-binding protein [K01996]
- PA27867_1340: long-chain fatty acid--CoA ligase [K01897; EC 6.2.1.3]
- PA27867_1565: Long-chain fatty acid--CoA ligase [K01897; EC 6.2.1.3]
- PA27867_3455: Long-chain fatty acid--CoA ligase [K01897; EC 6.2.1.3]
- PA27867_0576: DeoR family transcriptional regulator [K11752; EC 3.5.4.26, 1.1.1.193]
- PA27867_0999: ABC transporter substrate-binding protein [K15580]
- PA27867_1000: ABC transporter, permease protein [K15581]
- PA27867_1001: Peptide ABC transporter permease [K15582]
- PA27867_1002: ABC transporter ATP-binding protein [K10823, K15583]
- PA27867_0076: ABC transporter substrate-binding protein [K02035]
- PA27867_0543: peptide ABC transporter substrate-binding protein [K02035]
- PA27867_0970: ABC transporter substrate-binding protein [K02035]
- PA27867_1657: peptide ABC transporter substrate-binding protein [K02035]
- PA27867_1960: Peptide ABC transporter substrate-binding protein [K02035]
- PA27867_2201: ABC-type dipeptide transport system, periplasmic component [K02035]
- PA27867_2296: peptide ABC transporter substrate-binding protein [K02035]
- PA27867_2525: hypothetical protein [K02035]
- PA27867_2606: Extracellular solute-binding protein family 5 [K02035]
- PA27867_2984: ABC transporter substrate-binding protein [K02035]
- PA27867_3211: ABC transporter substrate-binding protein [K02035]
- PA27867_3496: hypothetical protein [K02035]
- PA27867_0077: peptide ABC transporter [K02033]
- PA27867_0544: ABC transporter permease [K02033]
- PA27867_0971: ABC transporter permease [K02033]
- PA27867_1658: peptide ABC transporter permease [K02033]
- PA27867_1961: ABC transporter permease [K02033]
- PA27867_2198: peptide ABC transporter permease [K02033]
- PA27867_2295: peptide ABC transporter permease [K02033]
- PA27867_2522: hypothetical protein [K02033]
- PA27867_2603: peptide ABC transporter permease [K02033]
- PA27867_2983: peptide ABC transporter permease [K02033]
- PA27867_3109: ABC transporter permease [K02033]
- PA27867_3212: Putative ABC-type dipeptide [K02033]
- PA27867_3499: peptide ABC transporter [K02033]
- PA27867_0078: ABC transporter, permease protein [K02034]
- PA27867_0304: hypothetical protein [K02031]
- PA27867_0545: ABC transporter [K02031]
- PA27867_0972: peptide ABC transporter permease [K02034]
- PA27867_1659: peptide ABC transporter permease [K02034]
- PA27867_1962: Peptide ABC transporter permease [K02034]
- PA27867_2199: peptide ABC transporter permease [K02034]
- PA27867_2294: peptide ABC transporter permease [K02034]
- PA27867_2523: hypothetical protein [K02034]
- PA27867_2602: Peptide ABC transporter permease [K02034]
- PA27867_2982: Peptide ABC transporter permease [K02034]
- PA27867_3110: ABC transporter [K02031]
- PA27867_3213: peptide ABC transporter permease [K02034]
- PA27867_0973: ABC transporter ATP-binding protein [K02031]
- PA27867_1660: ABC transporter ATP-binding protein [K02031]
- PA27867_1963: ABC transporter ATP-binding protein [K02031]
- PA27867_2200: ABC transporter ATP-binding protein [K02031]
- PA27867_2293: ABC transporter ATP-binding protein [K02031]
- PA27867_2524: glutathione ABC transporter ATP-binding protein [K02031]
- PA27867_3214: sugar ABC transporter ATP-binding protein [K02031]
- PA27867_3497: peptide ABC transporter ATP-binding protein [K02031]
- PA27867_2980: peptide ABC transporter ATP-binding protein [K02032]
- PA27867_3111: ABC transporter [K02032]
- PA27867_3215: ABC transporter [K02032]
- PA27867_3057: preprotein translocase subunit YidC [K03217]
- PA27867_3827: preprotein translocase subunit YidC [K03217]
- PA27867_0299: Preprotein translocase subunit SecE [K03073]
- PA27867_1808: Preprotein translocase subunit SecG [K03075]
- PA27867_2941: Preprotein translocase subunit SecY [K03076]
- PA27867_1879: Preprotein translocase subunit YajC [K03210]
- PA27867_0678: preprotein translocase subunit SecA [K03070; EC 7.4.2.8]
- PA27867_2119: cell division protein FtsY [K03110]
- PA27867_2114: signal recognition particle protein [K03106; EC 3.6.5.4]

Name of this pathway: Quorum sensing - Cryobacterium arcticum
KEGG pathway cart02024
Class: Cellular Processes > Cellular community - prokaryotes

Quorum sensing (QS) is a regulatory system that allows bacteria to share information about cell density and adjust gene expression accordingly. All QS bacteria produce and release chemical signal molecules called autoinducers (AIs) that increase in concentration as a function of cell density. The most commonly studied AIs belong to one of the following three categories: acylated homoserine lactones, also referred to as AI-1, used by Gram-negative bacteria; peptide signals, used by Gram-positive bacteria; and AI-2, used by both Gram-negative and Gram-positive bacteria. QS can be divided into at least 4 steps: production of AIs by the bacterial cell; release of AIs, either actively or passively, into the surrounding environment; recognition of AIs by specific receptors; and leading to changes in gene regulation once they exceed a threshold concentration. The processes controlled by QS include virulence, competence, conjugation, antibiotic production, motility, sporulation, and biofilm formation.
